Pathway: Integrated stress response (ISR) signaling pathway - Mycolicibacterium thermoresistibile
KEGG pathway mthn04156
Organism: Mycolicibacterium thermoresistibile (Prokaryotes > Bacteria > Actinomycetota > Mycolicibacterium)
The steps and any description are KEGG's general ones. This genome's genes are matched to them by orthology.
Class: Cellular Processes > Cell growth and death

Genes
4412656_00847: tRNA-Met [K14230]
4412656_01259: tRNA-Met [K14230]
4412656_01743: tRNA-Met [K14230]
dnaK_3 (4412656_00360): chaperone protein dnaK [K04043]
groEL_1 (4412656_00536): chaperonin GroEL [K04077; EC 5.6.1.7]
groEL_2 (4412656_01040): chaperonin GroEL [K04077; EC 5.6.1.7]
